IMP biosynthesis via salvage pathway in Roseivivax halodurans JCM 10272

Class: Purine metabolism. Proteins placed by automatic annotation (unreviewed entries).

Sub-pathway: IMP from hypoxanthine
Step 1 of 1: hypoxanthine phosphoribosyltransferase (EC 2.4.2.8). Genes: OCH239_13465 (X7ED71)
  IMP + diphosphate = hypoxanthine + 5-phospho-alpha-D-ribose 1-diphosphate [RHEA:17973]
  GMP + diphosphate = guanine + 5-phospho-alpha-D-ribose 1-diphosphate [RHEA:25424]
